# Sulfur relay system - Streptomyces yunnanensis
KEGG pathway syun04122
Organism: Streptomyces yunnanensis (Prokaryotes > Bacteria > Actinomycetota > Streptomyces)
Genes are placed on KEGG's reference pathway by orthology. The organism may not use every step.
Class: Genetic Information Processing > Folding, sorting and degradation

## Interactions and regulation (reference wiring, genes placed by orthology)
* Key: -> activation, -| inhibition, => induced expression, =| repressed expression, --- binding, -+- dissociation, ..> indirect effect, -/- lost interaction, ... state change.
* MOV08_14075 [iscS]/MOV08_29615 [iscS] -> MOV08_09420 [TST]/MOV08_12220 [TST]/MOV08_18440 [TST]
* MOV08_18065 [moaD] group (MOV08_18065 [moaD], MOV08_18425 [moaD], MOV08_26205 [moaD], MOV08_36755 [moaD]) --- moeZ
* MOV08_18065 [moaD] group -> MOV08_15325 [MOCS2B]
* MOV08_14075 [iscS]/MOV08_29615 [iscS] -> moeZ
* MOV08_14075 [iscS]/MOV08_29615 [iscS] -> thiI

## Genes
* MOV08_14075: cysteine desulfurase [K04487; EC 2.8.1.7]
* MOV08_29615: cysteine desulfurase/sulfurtransferase TusA family protein [K04487; EC 2.8.1.7]
* MOV08_09420: sulfurtransferase [K01011; EC 2.8.1.1, 2.8.1.2]
* MOV08_12220: sulfurtransferase [K01011; EC 2.8.1.1, 2.8.1.2]
* MOV08_18440: sulfurtransferase [K01011; EC 2.8.1.1, 2.8.1.2]
* mnmA (MOV08_14065): tRNA 2-thiouridine(34) synthase MnmA [K00566; EC 2.8.1.13]
* MOV08_15325: molybdenum cofactor biosynthesis protein MoaE [K03635; EC 2.8.1.12]
* moaA (MOV08_31160): GTP 3',8-cyclase MoaA [K03639; EC 4.1.99.22]
* MOV08_18065: MoaD/ThiS family protein [K03636]
* MOV08_18425: MoaD/ThiS family protein [K03636]
* MOV08_26205: MoaD/ThiS family protein [K03636]
* MOV08_36755: MoaD/ThiS family protein [K03636]
* moeZ (MOV08_15425): adenylyltransferase/sulfurtransferase MoeZ [K21147; EC 2.7.7.80, 2.7.7.-, 2.8.1.11, 2.8.1.-]
* moaC (MOV08_24600): cyclic pyranopterin monophosphate synthase MoaC [K03637; EC 4.6.1.17]
* thiI (MOV08_03965): tRNA 4-thiouridine(8) synthase ThiI [K03151; EC 2.8.1.4]
* thiI (MOV08_38185): tRNA 4-thiouridine(8) synthase ThiI [K03151; EC 2.8.1.4]
* thiS (MOV08_29835): sulfur carrier protein ThiS [K03154]
* MOV08_26210: cysteine synthase [K21148; EC 2.5.1.113]
* MOV08_26195: M67 family metallopeptidase [K21140; EC 3.13.1.6]
